Organism: Bowdeniella nasicola. Proteins placed by automatic annotation (unreviewed entries).

Sub-pathway: AMP from ADP
Step 1 of 1: adenylate kinase (EC 2.7.4.3). Genes: adk (SAMN02910418_00943, A0A1H3YNN2), adk (BSZ39_00575, A0A1Q5Q5G4)
  AMP + ATP = 2 ADP [RHEA:12973]

Sub-pathway: AMP from adenine
Step 1 of 1: adenine phosphoribosyltransferase (EC 2.4.2.7). Genes: apt (SAMN02910418_00448, A0A1H3WHE4), apt (BSZ39_01730, A0A1Q5Q5M1)
  AMP + diphosphate = 5-phospho-alpha-D-ribose 1-diphosphate + adenine [RHEA:16609]

Pathway: AMP biosynthesis via salvage pathway (purine metabolism) in Bowdeniella nasicola.
